Organism: Callosobruchus maculatus. Proteins placed by automatic annotation (unreviewed entries).

Member: ribonucleoside-diphosphate reductase (EC 1.17.4.1). Genes: CALMAC_LOCUS2879 (A0A653BQ68), CALMAC_LOCUS15979 (A0A653DAV7), CALMAC_LOCUS15974 (A0A653DD94)
  a 2'-deoxyribonucleoside 5'-diphosphate + [thioredoxin]-disulfide + H2O = a ribonucleoside 5'-diphosphate + [thioredoxin]-dithiol [RHEA:23252]

Pathway: DNA replication (genetic information processing) in Callosobruchus maculatus.
